L-phenylalanine biosynthesis in Enterococcus sulfureus ATCC 49903

Class: Amino-acid biosynthesis. Proteins placed by automatic annotation (unreviewed entries).

Sub-pathway: phenylpyruvate from prephenate
Step 1 of 1: prephenate dehydratase (EC 4.2.1.51). Genes: pheA (I573_01646, S0L5R3)
  prephenate + H(+) = 3-phenylpyruvate + CO2 + H2O [RHEA:21648]
